Organism: Schrenkiella parvula
Source: MapMan bin assignment (PLAZA 5.0)

ATPase component PIE1 (1):
Sp3g10970

Component SWC2 (1):
Sp4g19020

Component SWC6 (1):
Sp6g20150

Helicase component RVB (2):
Sp2g29020, Sp6g22910

Methylation reader component MBD9 (1):
Sp3g00610

Shared module (5):
Sp1g16390, Sp2g10490, Sp3g31430, Sp4g29200, Sp5g29110

MapMan bin: Chromatin organisation > nucleosome remodeling > SWR1 chromatin remodeling complex
Identifier: 12.4.4
Parent bin: Chromatin organisation > nucleosome remodeling
Child terms with annotated genes: Chromatin organisation > nucleosome remodeling > SWR1 chromatin remodeling complex > ATPase component PIE1 (1); Chromatin organisation > nucleosome remodeling > SWR1 chromatin remodeling complex > component SWC2 (1); Chromatin organisation > nucleosome remodeling > SWR1 chromatin remodeling complex > component SWC6 (1); Chromatin organisation > nucleosome remodeling > SWR1 chromatin remodeling complex > helicase component RVB (2); Chromatin organisation > nucleosome remodeling > SWR1 chromatin remodeling complex > methylation reader component MBD9 (1); Chromatin organisation > nucleosome remodeling > SWR1 chromatin remodeling complex > SWR1/NuA4-complexes shared module (5)
